Glycerophospholipid metabolism in Glycomyces albidus

Class: Membrane lipid metabolism. Proteins placed by automatic annotation (unreviewed entries).

Member: glycerol-3-phosphate dehydrogenase [NAD(P)(+)] (EC 1.1.1.94); glycerol-3-phosphate dehydrogenase (NAD(+)) (EC 1.1.1.8). Genes: gpsA (GFD30_05280, A0A6L5G5T9)
  sn-glycerol 3-phosphate + NAD(+) = dihydroxyacetone phosphate + NADH + H(+) [RHEA:11092]
  sn-glycerol 3-phosphate + NADP(+) = dihydroxyacetone phosphate + NADPH + H(+) [RHEA:11096]
